# RNA processing > mRNA silencing > miRNA pathway > miRNA nuclease (SDN1)

Organism: Tripterygium wilfordii
Source: MapMan bin assignment (PLAZA 5.0)

Genes assigned to this bin (1):
- TWI73G0964

Identifier: 16.9.2.6
Parent bin: RNA processing > mRNA silencing > miRNA pathway
